Nucleotide salvage pathway in Bifidobacterium thermophilum RBL67
Subsystem of AGORA2 Bifidobacterium thermophilum RBL67, a genome-scale metabolic model of Bifidobacterium thermophilum RBL67, version 2.01. It holds 4 reactions and 3 genes.

reaction | equation | compartment | EC | gene rule | PMID
Adenine Phosphoribosyltransferase | Adenine + 5-Phospho-alpha-D-ribose 1-diphosphate → AMP + Diphosphate | cytosol | 2.4.2.7, 2.4.2.8 | g.31452.CDS.1760 | -
Guanine Phosphoribosyltransferase | Guanine + 5-Phospho-alpha-D-ribose 1-diphosphate → GMP + Diphosphate | cytosol | 2.4.2.22, 2.4.2.7, 2.4.2.8 | g.31452.CDS.1535 | -
Hypoxanthine Phosphoribosyltransferase (Hypoxanthine) | Hypoxanthine + 5-Phospho-alpha-D-ribose 1-diphosphate → IMP + Diphosphate | cytosol | 2.4.2.8 | g.31452.CDS.1535 | -
uracil phosphoribosyltransferase | 5-Phospho-alpha-D-ribose 1-diphosphate + uracil → Diphosphate + UMP | cytosol | 2.4.2.9 | g.31452.CDS.275 and unknown gene | -

Genes: g.31452.CDS.1760, g.31452.CDS.1535, g.31452.CDS.275